N-acetylmuramate degradation in Falsibacillus pallidus

Class: Amino-sugar metabolism. Proteins placed by automatic annotation (unreviewed entries).

Member: N-acetylmuramic acid 6-phosphate etherase (EC 4.2.1.126). Genes: murQ (DFR59_1293, A0A370FYB2), murQ (DFR59_10850, A0A370GDU1)
  N-acetyl-D-muramate 6-phosphate + H2O = N-acetyl-D-glucosamine 6-phosphate + (R)-lactate [RHEA:26410]
